Lipid metabolism > fatty acid metabolism > fatty acid degradation > glyoxylate cycle > malate synthase
Oryza sativa Japonica Group, MapMan bin assignment (MapMan store resource 541)

Identifier: 5.1.9.6.4
Parent bin: Lipid metabolism > fatty acid metabolism > fatty acid degradation > glyoxylate cycle

Genes assigned to this bin (1):
- LOC9268154 (malate synthase-like)
